# Vesicle trafficking > post-Golgi trafficking > vesicle tethering > TRAPP-III-complex-specific components > component TRAPPC12

Organism: Lotus japonicus
Source: MapMan bin assignment (PLAZA 5.0)

Genes assigned to this bin (1):
- Lj6g0010661

Identifier: 22.3.4.7.3
Parent bin: Vesicle trafficking > post-Golgi trafficking > vesicle tethering > TRAPP-III-complex-specific components
